Glyoxylate cycle in Mycolicibacterium rhodesiae NBB3

Class: Carbohydrate metabolism. Proteins placed by automatic annotation (unreviewed entries).

Sub-pathway: (S)-malate from isocitrate
Step 2 of 2: malate synthase (EC 2.3.3.9). Genes: glcB (MycrhN_4823, G8RSG1)
  glyoxylate + acetyl-CoA + H2O = (S)-malate + CoA + H(+) [RHEA:18181]
